MapMan bin: Cell cycle organisation > cell cycle control > regulation > key regulator (RBR)
Species: Vanilla planifolia
Database: MapMan bin assignment (PLAZA 5.0)
Identifier: 13.1.2.2
Parent bin: Cell cycle organisation > cell cycle control > regulation

Genes assigned to this bin (2):
- HPP92_000321
- HPP92_009801
